Organism: Brachypodium stacei
Source: PlantRegMap
Method: promoter scan with the factor's binding motif, no further support

Genes with the motif in their promoter (581):
Brast01G011700, Brast01G012700, Brast01G019200, Brast01G024300, Brast01G025000, Brast01G034600, Brast01G036400, Brast01G039100, Brast01G040000, Brast01G043200, Brast01G049100, Brast01G049600, Brast01G052500, Brast01G055000, Brast01G062400, Brast01G063000, Brast01G078000, Brast01G079300, Brast01G081200, Brast01G089900, Brast01G090400, Brast01G095200, Brast01G100700, Brast01G111400, Brast01G115500,
Brast01G115900, Brast01G132900, Brast01G135200, Brast01G135500, Brast01G181100, Brast01G185600, Brast01G185900, Brast01G190000, Brast01G198300, Brast01G202200, Brast01G204700, Brast01G204800, Brast01G205600, Brast01G217200, Brast01G234800, Brast01G235800, Brast01G240600, Brast01G240700, Brast01G242300, Brast01G246700, Brast01G246800, Brast01G261100, Brast01G261600, Brast01G263800, Brast01G268000,
Brast01G270200, Brast01G274700, Brast01G277700, Brast01G278900, Brast01G280800, Brast01G282700, Brast01G295900, Brast01G297700, Brast01G298300, Brast01G307700, Brast01G337400, Brast01G337600, Brast01G338400, Brast01G339800, Brast01G342800, Brast01G343000, Brast01G343400, Brast01G350900, Brast01G366700, Brast01G367700, Brast01G372600, Brast01G377400, Brast01G379700, Brast01G381400, Brast01G385200,
Brast01G386800, Brast01G387400, Brast01G389600, Brast01G390200, Brast01G412400, Brast02G005800, Brast02G011200, Brast02G016600, Brast02G021000, Brast02G028300, Brast02G034000, Brast02G034500, Brast02G042200, Brast02G045400, Brast02G046700, Brast02G056200, Brast02G067400, Brast02G070500, Brast02G072900, Brast02G085300, Brast02G091500, Brast02G096000, Brast02G101000, Brast02G103400, Brast02G105300,
Brast02G116300, Brast02G120400, Brast02G134700, Brast02G139400, Brast02G140700, Brast02G157100, Brast02G165700, Brast02G169400, Brast02G174200, Brast02G184500, Brast02G185800, Brast02G189000, Brast02G189600, Brast02G193300, Brast02G227500, Brast02G230200, Brast02G241100, Brast02G241800, Brast02G272300, Brast02G273500, Brast02G293000, Brast02G298200, Brast02G319900, Brast02G322200, Brast02G325500,
Brast02G326600, Brast02G327300, Brast02G333600, Brast02G333800, Brast02G333900, Brast02G335000, Brast02G340400, Brast02G343500, Brast02G354000, Brast02G355500, Brast02G356200, Brast02G363700, Brast02G364900, Brast02G370800, Brast02G375600, Brast02G377800, Brast02G381100, Brast02G383200, Brast02G384900, Brast02G386200, Brast02G395100, Brast03G004500, Brast03G011300, Brast03G026000, Brast03G034000,
Brast03G036500, Brast03G036700, Brast03G036800, Brast03G038400, Brast03G040400, Brast03G042500, Brast03G046800, Brast03G049100, Brast03G070600, Brast03G073800, Brast03G074300, Brast03G076300, Brast03G076700, Brast03G083700, Brast03G084400, Brast03G088600, Brast03G092600, Brast03G096800, Brast03G097000, Brast03G109000, Brast03G109600, Brast03G110200, Brast03G115700, Brast03G120400, Brast03G122500,
Brast03G123600, Brast03G123700, Brast03G125300, Brast03G127100, Brast03G133400, Brast03G149100, Brast03G161600, Brast03G163500, Brast03G175300, Brast03G176200, Brast03G178600, Brast03G183700, Brast03G199500, Brast03G210400, Brast03G212700, Brast03G239000, Brast03G240600, Brast03G246600, Brast03G250600, Brast03G253300, Brast03G254000, Brast03G254100, Brast03G255400, Brast03G259100, Brast03G260000,
Brast03G272500, Brast03G276400, Brast03G293100, Brast03G304200, Brast04G005100, Brast04G007700, Brast04G020900, Brast04G022100, Brast04G041800, Brast04G053600, Brast04G056100, Brast04G074000, Brast04G078600, Brast04G080100, Brast04G100900, Brast04G106200, Brast04G112100, Brast04G118400, Brast04G145600, Brast04G158600, Brast04G163700, Brast04G182400, Brast04G183900, Brast04G185700, Brast04G188000,
Brast04G198700, Brast04G199900, Brast04G200000, Brast04G206900, Brast04G207900, Brast04G208400, Brast04G208600, Brast04G225700, Brast04G231900, Brast04G235500, Brast04G235800, Brast04G243100, Brast04G243700, Brast04G245100, Brast04G249700, Brast04G257100, Brast04G259000, Brast04G259500, Brast04G265600, Brast04G267300, Brast04G269100, Brast04G270600, Brast04G280200, Brast04G302400, Brast04G304000,
Brast04G306200, Brast04G307300, Brast04G309700, Brast04G315200, Brast04G317000, Brast04G321300, Brast04G322600, Brast04G339100, Brast05G002800, Brast05G006000, Brast05G009100, Brast05G009900, Brast05G011100, Brast05G013800, Brast05G016800, Brast05G025600, Brast05G029000, Brast05G030400, Brast05G042600, Brast05G049200, Brast05G049800, Brast05G050100, Brast05G053900, Brast05G054300, Brast05G056100,
Brast05G057500, Brast05G059900, Brast05G061000, Brast05G063000, Brast05G064500, Brast05G069400, Brast05G072700, Brast05G074800, Brast05G076900, Brast05G089700, Brast05G091300, Brast05G109800, Brast05G113500, Brast05G123500, Brast05G128200, Brast05G131300, Brast05G141700, Brast05G144000, Brast05G150800, Brast05G152900, Brast05G157600, Brast05G168600, Brast05G176100, Brast05G183000, Brast05G187400,
Brast05G201400, Brast05G212500, Brast05G215900, Brast05G217400, Brast05G223100, Brast05G225200, Brast05G228300, Brast05G230300, Brast05G234700, Brast05G240700, Brast05G243200, Brast05G256400, Brast05G260300, Brast05G263300, Brast05G264300, Brast05G266100, Brast05G277100, Brast05G277600, Brast05G281700, Brast05G282300, Brast05G286200, Brast05G289400, Brast05G292800, Brast05G292900, Brast05G296600,
Brast06G016500, Brast06G021200, Brast06G022800, Brast06G034800, Brast06G036900, Brast06G048100, Brast06G053100, Brast06G056700, Brast06G058900, Brast06G067400, Brast06G068200, Brast06G070100, Brast06G078000, Brast06G078500, Brast06G079600, Brast06G081300, Brast06G090400, Brast06G090800, Brast06G095700, Brast06G106600, Brast06G109100, Brast06G120500, Brast06G124800, Brast06G125300, Brast06G130600,
Brast06G145300, Brast06G145600, Brast06G147500, Brast06G160400, Brast06G163500, Brast06G165000, Brast06G166100, Brast06G176800, Brast06G182600, Brast06G183000, Brast06G183800, Brast06G189100, Brast06G190800, Brast06G193800, Brast06G193900, Brast06G196400, Brast06G209300, Brast06G211100, Brast06G219300, Brast06G222300, Brast06G223400, Brast06G227800, Brast06G230300, Brast06G230700, Brast06G235200,
Brast06G238500, Brast06G243900, Brast07G004200, Brast07G019200, Brast07G022100, Brast07G025200, Brast07G066100, Brast07G068800, Brast07G074000, Brast07G091800, Brast07G092300, Brast07G096600, Brast07G098100, Brast07G107400, Brast07G108300, Brast07G109500, Brast07G112400, Brast07G124100, Brast07G131300, Brast07G132000, Brast07G132800, Brast07G141800, Brast07G144300, Brast07G146500, Brast07G147000,
Brast07G148500, Brast07G148600, Brast07G149900, Brast07G152600, Brast07G152900, Brast07G162700, Brast07G165500, Brast07G167100, Brast07G169500, Brast07G179300, Brast07G188400, Brast07G193300, Brast07G201400, Brast07G203100, Brast07G208900, Brast07G210900, Brast07G211400, Brast07G213100, Brast07G215700, Brast07G219300, Brast07G231500, Brast07G238200, Brast07G241500, Brast07G242100, Brast07G244800,
Brast08G000800, Brast08G005800, Brast08G011500, Brast08G012100, Brast08G022200, Brast08G024000, Brast08G034300, Brast08G035900, Brast08G037200, Brast08G048200, Brast08G051900, Brast08G056000, Brast08G062300, Brast08G067500, Brast08G068900, Brast08G070800, Brast08G075800, Brast08G082500, Brast08G092600, Brast08G094300, Brast08G097700, Brast08G108300, Brast08G109700, Brast08G128200, Brast08G134300,
Brast08G135700, Brast08G136300, Brast08G142000, Brast08G144400, Brast08G146300, Brast08G148500, Brast08G154400, Brast08G154600, Brast08G161300, Brast08G161500, Brast08G163900, Brast08G168200, Brast08G174800, Brast08G178500, Brast08G179100, Brast08G191100, Brast08G195000, Brast08G198600, Brast08G201500, Brast08G210600, Brast08G211200, Brast08G215400, Brast08G215500, Brast08G216000, Brast08G225500,
Brast08G226000, Brast08G227000, Brast08G234300, Brast08G234400, Brast08G236200, Brast08G246300, Brast08G247200, Brast08G247700, Brast08G249900, Brast09G002200, Brast09G014700, Brast09G027000, Brast09G031000, Brast09G033400, Brast09G033600, Brast09G034200, Brast09G034500, Brast09G043000, Brast09G045800, Brast09G046000, Brast09G050900, Brast09G055400, Brast09G065800, Brast09G070500, Brast09G074700,
Brast09G079900, Brast09G087200, Brast09G088600, Brast09G097800, Brast09G106300, Brast09G109000, Brast09G111100, Brast09G126500, Brast09G126900, Brast09G127800, Brast09G137600, Brast09G142000, Brast09G142400, Brast09G159800, Brast09G159900, Brast09G164200, Brast09G166900, Brast09G168300, Brast09G168400, Brast09G179300, Brast09G191500, Brast09G194600, Brast09G197300, Brast09G200600, Brast09G200900,
Brast09G207000, Brast09G211900, Brast09G213600, Brast09G218000, Brast09G233200, Brast09G244500, Brast09G244600, Brast09G253900, Brast09G269700, Brast09G269900, Brast10G010200, Brast10G013600, Brast10G031600, Brast10G034000, Brast10G036400, Brast10G038700, Brast10G038900, Brast10G039000, Brast10G039600, Brast10G040100, Brast10G048300, Brast10G049900, Brast10G050500, Brast10G052200, Brast10G052400,
Brast10G053800, Brast10G056000, Brast10G056300, Brast10G057900, Brast10G061600, Brast10G063500, Brast10G070800, Brast10G070900, Brast10G076100, Brast10G076200, Brast10G077700, Brast10G096500, Brast10G096600, Brast10G098400, Brast10G110900, Brast10G112100, Brast10G116100, Brast10G130400, Brast10G133400, Brast10G148500, Brast10G148900, Brast10G151100, Brast10G161500, Brast10G166500, Brast10G190300,
Brast10G194100, Brast10G197200, Brast10G198200, Brast10G199500, Brast10G199900, BrastK000800

Regulon: Brast06G076900 targets
